A KEGG organism pathway
Organism: Pseudoduganella flava (Prokaryotes > Bacteria > Betaproteobacteria > Pseudoduganella)
The steps and any description are KEGG's general ones. This genome's genes are matched to them by orthology.

Reactions
  beta-D-Glucuronoside => D-Glucuronate. H2O + beta-D-Glucuronoside <=> D-Glucuronate + Alcohol (R01478, EC 3.2.1.31). Catalysed by beta-glucuronidase: GO485_13325, GO485_27400.
  Pectin => Pectate. Pectin + n H2O <=> n Methanol + Pectate (R02362, EC 3.1.1.11). Catalysed by pectinesterase: GO485_11610.
  D-Glucose 1-phosphate => UDP-glucose. UTP + D-Glucose 1-phosphate <=> Diphosphate + UDP-glucose (R00289, EC 2.7.7.9). Catalysed by UTP--glucose-1-phosphate uridylyltransferase: galU (GO485_04370); UTP---glucose-1-phosphate uridylyltransferase: GO485_23890.
  L-Xylulose <=> L-Lyxose (R01906, EC 5.3.1.-). Catalysed by L-rhamnose isomerase / sugar isomerase: rhaI (GO485_22160).
  D-Xylose => D-Xylonolactone. D-Xylose + NAD+ <=> D-Xylonolactone + NADH + H+ (R01429, EC 1.1.1.175). Catalysed by D-xylose 1-dehydrogenase: GO485_05455, GO485_23505.
  D-Xylonolactone <=> D-Xylonate. D-Xylonolactone + H2O <=> D-Xylonate (R02427, EC 3.1.1.110). Catalysed by xylono-1,5-lactonase: GO485_23500, GO485_24790.
  D-Xylonate <=> 2-Dehydro-3-deoxy-D-xylonate. D-Xylonate <=> 2-Dehydro-3-deoxy-D-xylonate + H2O (R02429, EC 4.2.1.82). Catalysed by xylonate dehydratase: GO485_23495.
  2,5-Dioxopentanoate => 2-Oxoglutarate. 2,5-Dioxopentanoate + NADP+ + H2O <=> 2-Oxoglutarate + NADPH + H+ (R00264, EC 1.2.1.26). Catalysed by 2,5-dioxopentanoate dehydrogenase: GO485_05460, GO485_06175, GO485_12630.
  Pectate => 4-(4-Deoxy-alpha-D-gluc-4-enuronosyl)-D-galacturonate. Pectate <=> 4-(4-Deoxy-alpha-D-gluc-4-enuronosyl)-D-galacturonate + Pectate (R02361, EC 4.2.2.2). Catalysed by pectate lyase: GO485_03500, GO485_03510.
  4-(4-Deoxy-alpha-D-gluc-4-enuronosyl)-D-galacturonate => 5-Dehydro-4-deoxy-D-glucuronate. 4-(4-Deoxy-alpha-D-gluc-4-enuronosyl)-D-galacturonate <=> 2 5-Dehydro-4-deoxy-D-glucuronate (R04382, EC 4.2.2.6). Catalysed by oligogalacturonide lyase: GO485_10820.
  Digalacturonate => 4-Deoxy-L-threo-hex-4-enopyranuronate. Digalacturonate <=> 4-Deoxy-L-threo-hex-4-enopyranuronate + D-Galacturonate (R13198, EC 4.2.2.6). Catalysed by oligogalacturonide lyase: GO485_10820.
  D-Ribulose 5-phosphate <=> D-Xylulose 5-phosphate (R01529, EC 5.1.3.1). Catalysed by ribulose-phosphate 3-epimerase: GO485_19715.
  D-Ribulose => D-Ribulose 1-phosphate. ATP + D-Ribulose <=> ADP + D-Ribulose 1-phosphate (R12695, EC 2.7.1.51). Catalysed by L-fuculokinase: GO485_22125.

Name of this pathway: Pentose and glucuronate interconversions - Pseudoduganella flava
KEGG pathway mfla00040
Class: Metabolism > Carbohydrate metabolism
